Organism: Lachnospira multipara. Proteins placed by automatic annotation (unreviewed entries).

Member: galactokinase (EC 2.7.1.6). Genes: galK (SAMN05216537_101275, A0A1H5RTQ6)
  alpha-D-galactose + ATP = alpha-D-galactose 1-phosphate + ADP + H(+) [RHEA:13553]
Member: UDP-glucose 4-epimerase (EC 5.1.3.2). Genes: SAMN05216537_103106 (A0A1H5SU20)
  UDP-alpha-D-glucose = UDP-alpha-D-galactose [RHEA:22168]

Pathway: galactose metabolism (carbohydrate metabolism) in Lachnospira multipara.
